Histidine metabolism - Vanderwaltozyma polyspora
KEGG pathway vpo00340
Organism: Vanderwaltozyma polyspora (Eukaryotes > Fungi > Ascomycetes > Saccharomycetes)
Projected from a reference pathway through KEGG orthologs, so not all of it need apply to this organism.
Class: Metabolism > Amino acid metabolism

[Histidine biosynthesis, PRPP => histidine (module M00026, partly present)]
1) 5-Phospho-alpha-D-ribose 1-diphosphate <=> 1-(5-Phospho-D-ribosyl)-ATP. 1-(5-Phospho-D-ribosyl)-ATP + Diphosphate <=> ATP + 5-Phospho-alpha-D-ribose 1-diphosphate (R01071, EC 2.4.2.17). Catalysed by ATP phosphoribosyltransferase: Kpol_1055p29.
2) 1-(5-Phospho-D-ribosyl)-ATP => Phosphoribosyl-AMP. 1-(5-Phospho-D-ribosyl)-ATP + H2O <=> Phosphoribosyl-AMP + Diphosphate (R04035, EC 3.6.1.31). Catalysed by phosphoribosyl-ATP pyrophosphohydrolase / phosphoribosyl-AMP cyclohydrolase / histidinol dehydrogenase: Kpol_2002p40.
3) Phosphoribosyl-AMP => 5-(5-Phospho-D-ribosylaminoformimino)-1-(5-phosphoribosyl)-imidazole-4-carboxamide. Phosphoribosyl-AMP + H2O <=> 5-(5-Phospho-D-ribosylaminoformimino)-1-(5-phosphoribosyl)-imidazole-4-carboxamide (R04037, EC 3.5.4.19). Catalysed by phosphoribosyl-ATP pyrophosphohydrolase / phosphoribosyl-AMP cyclohydrolase / histidinol dehydrogenase: Kpol_2002p40.
4) 5-(5-Phospho-D-ribosylaminoformimino)-1-(5-phosphoribosyl)-imidazole-4-carboxamide => N-(5'-Phospho-D-1'-ribulosylformimino)-5-amino-1-(5''-phospho-D-ribosyl)-4-imidazolecarboxamide. Reaction R04640. No gene is listed for this step.
5) N-(5'-Phospho-D-1'-ribulosylformimino)-5-amino-1-(5''-phospho-D-ribosyl)-4-imidazolecarboxamide => D-erythro-1-(Imidazol-4-yl)glycerol 3-phosphate. Reaction R04558. No gene is listed for this step.
6) D-erythro-1-(Imidazol-4-yl)glycerol 3-phosphate => 3-(Imidazol-4-yl)-2-oxopropyl phosphate. D-erythro-1-(Imidazol-4-yl)glycerol 3-phosphate <=> 3-(Imidazol-4-yl)-2-oxopropyl phosphate + H2O (R03457, EC 4.2.1.19). Catalysed by imidazoleglycerol-phosphate dehydratase: Kpol_479p10.
7) 3-(Imidazol-4-yl)-2-oxopropyl phosphate <=> L-Histidinol phosphate. L-Histidinol phosphate + 2-Oxoglutarate <=> 3-(Imidazol-4-yl)-2-oxopropyl phosphate + L-Glutamate (R03243, EC 2.6.1.9). Catalysed by histidinol-phosphate aminotransferase: Kpol_1039p22.
8) L-Histidinol phosphate => L-Histidinol. L-Histidinol phosphate + H2O <=> L-Histidinol + Orthophosphate (R03013, EC 3.1.3.15). Catalysed by histidinol-phosphatase (PHP family): Kpol_1018p127.
9) L-Histidinol => L-Histidinal. L-Histidinol + NAD+ <=> L-Histidinal + NADH + H+ (R03012, EC 1.1.1.23). Catalysed by phosphoribosyl-ATP pyrophosphohydrolase / phosphoribosyl-AMP cyclohydrolase / histidinol dehydrogenase: Kpol_2002p40.
10) L-Histidinal => L-Histidine. L-Histidinal + H2O + NAD+ <=> L-Histidine + NADH + H+ (R01163, EC 1.1.1.23). Catalysed by phosphoribosyl-ATP pyrophosphohydrolase / phosphoribosyl-AMP cyclohydrolase / histidinol dehydrogenase: Kpol_2002p40.

[Further reactions]
Imidazole-4-acetaldehyde => Imidazole-4-acetate. Imidazole-4-acetaldehyde + NAD+ + H2O <=> Imidazole-4-acetate + NADH + H+ (R04065, EC 1.2.1.3). Catalysed by aldehyde dehydrogenase (NAD+): Kpol_297p11, Kpol_534p18, Kpol_538p48.
